Pathway: Propanoate metabolism - Caprimulgus europaeus (Eurasian nightjar)
KEGG pathway ceur00640
Organism: Caprimulgus europaeus (Eurasian nightjar)
Projected from a reference pathway through KEGG orthologs, so not all of it need apply to this organism.
Only part of this genome's gene assignments is listed here.
Class: Metabolism > Carbohydrate metabolism

Malonate semialdehyde pathway, propanoyl-CoA => acetyl-CoA (module M00013, partly present):
1. Propanoyl-CoA <=> Propenoyl-CoA. Propanoyl-CoA + Oxygen <=> Propenoyl-CoA + Hydrogen peroxide (R12356, EC 1.3.3.6). Catalysed by acyl-CoA oxidase: ACOX3 (306718017), ACOX1 (306727105).
2. Propenoyl-CoA <=> 3-Hydroxypropionyl-CoA. 3-Hydroxypropionyl-CoA <=> Propenoyl-CoA + H2O (R03045, EC 4.2.1.17). Catalysed by enoyl-CoA hydratase: ECHS1 (306719906); enoyl-CoA hydratase / 3-hydroxyacyl-CoA dehydrogenase / 3,2-trans-enoyl-CoA isomerase: EHHADH (306721132); enoyl-CoA hydratase / long-chain 3-hydroxyacyl-CoA dehydrogenase: HADHA (306728102).
3. 3-Hydroxypropionyl-CoA => 3-Hydroxypropanoate. 3-Hydroxypropanoate + CoA <=> 3-Hydroxypropionyl-CoA + H2O (R03158, EC 3.1.2.4). Catalysed by 3-hydroxyisobutyryl-CoA hydrolase: HIBCH (306722990).
4. 3-Hydroxypropanoate <=> 3-Oxopropanoate. Reaction R01608.
5. 3-Oxopropanoate => Acetyl-CoA. Reaction R00705 or R00706.

Propanoyl-CoA metabolism, propanoyl-CoA => succinyl-CoA (module M00741, partly present):
1. Propanoyl-CoA => (S)-Methylmalonyl-CoA. ATP + Propanoyl-CoA + HCO3- <=> ADP + Orthophosphate + (S)-Methylmalonyl-CoA (R01859, EC 6.4.1.3). Catalysed by propionyl-CoA carboxylase alpha subunit: PCCA (306718554); propionyl-CoA carboxylase beta subunit: PCCB (306721611).
2. (S)-Methylmalonyl-CoA <=> (R)-Methylmalonyl-CoA. Reaction R02765.
3. (R)-Methylmalonyl-CoA <=> Succinyl-CoA (R00833, EC 5.4.99.2). Catalysed by methylmalonyl-CoA mutase: MMUT (306732257).

Further reactions:
- Propanoyl-CoA <=> Propionyladenylate. Propionyladenylate + CoA <=> AMP + Propanoyl-CoA (R00926, EC 6.2.1.1, 6.2.1.17). Catalysed by acetyl-CoA synthetase: LOC306722094 (306722094), ACSS2 (306726460), ACSS1 (306732662); propionyl-CoA synthetase: ACSS3 (306719142).
- Propionyladenylate <=> Propanoate. ATP + Propanoate <=> Diphosphate + Propionyladenylate (R01354, EC 6.2.1.1, 6.2.1.17). Catalysed by acetyl-CoA synthetase: LOC306722094, ACSS2, ACSS1; propionyl-CoA synthetase: ACSS3.
- Thiamin diphosphate + 2-Oxobutanoate => 2-(alpha-Hydroxypropyl)thiamine diphosphate. 2-Oxobutanoate + Thiamin diphosphate <=> 2-(alpha-Hydroxypropyl)thiamine diphosphate + CO2 (R10996, EC 1.2.4.4). Catalysed by 2-oxoisovalerate dehydrogenase E1 component subunit alpha: BCKDHA (306732002).
- 2-(alpha-Hydroxypropyl)thiamine diphosphate + Enzyme N6-(lipoyl)lysine <=> Enzyme N6-(S-propyldihydrolipoyl)lysine + Thiamin diphosphate (R10997, EC 1.2.4.4). Catalysed by 2-oxoisovalerate dehydrogenase E1 component subunit alpha: BCKDHA.
- Enzyme N6-(dihydrolipoyl)lysine => Enzyme N6-(lipoyl)lysine. Enzyme N6-(dihydrolipoyl)lysine + NAD+ <=> Enzyme N6-(lipoyl)lysine + NADH + H+ (R07618, EC 1.8.1.4). Catalysed by dihydrolipoyl dehydrogenase: DLD (306718506).
- Acetyl-CoA => Malonyl-CoA. ATP + Acetyl-CoA + HCO3- <=> ADP + Orthophosphate + Malonyl-CoA (R00742, EC 6.4.1.2). Catalysed by acetyl-CoA carboxylase / biotin carboxylase 2: ACACB (306726764).
- Malonyl-CoA => Acetyl-CoA. Malonyl-CoA <=> Acetyl-CoA + CO2 (R00233, EC 4.1.1.9). Catalysed by malonyl-CoA decarboxylase: MLYCD (306724408).
- Succinate <=> Succinyl-CoA. GTP + Succinate + CoA <=> GDP + Orthophosphate + Succinyl-CoA (R00432, EC 6.2.1.4). Catalysed by succinyl-CoA synthetase alpha subunit: SUCLG1 (306718158); succinyl-CoA synthetase beta subunit: SUCLA2 (306721850).
- 2-Hydroxybutanoic acid <=> 2-Oxobutanoate. 2-Hydroxybutanoic acid + NAD+ <=> 2-Oxobutanoate + NADH + H+ (R01000, EC 1.1.1.27). Catalysed by L-lactate dehydrogenase: LDHB (306718956), LOC306725374 (306725374).
